sulfide oxidation IV (metazoa) in Paragemmobacter aquarius
Subsystem of Gemmobacter-aquarius (paromita98/RECONSTRUCTION-OF-GENOME-SCALE-METABOLIC-MODEL), a genome-scale metabolic model of Paragemmobacter aquarius. It holds 4 reactions.

reaction | equation | compartment | EC | gene rule | PMID
rxn00565_c0: Sulfur:oxygen oxidoreductase | H2O + O2 + S => H+ + Sulfite | cytosol | 1.13.11.18 | - | -
rxn01416_c0: thiosulfate:cyanide sulfurtranserase | HCN + H2S2O3 => H+ + Sulfite + Thiocyanate | cytosol | 2.8.1.1 | - | -
rxn14050_c0: S-sulfanylglutathione:oxygen oxidoreductase | H2O + O2 + S-Sulfanylglutathione => 2 H+ + GSH + Sulfite | cytosol | 1.13.11.18 | - | -
rxn15776_c0: R08677 | H+ + GSH + S <=> S-Sulfanylglutathione | cytosol | 1.13.11.18 | - | -